Organism: Zostera marina
Source: MapMan bin assignment (PLAZA 5.0)

Genes assigned to this bin (3):
- Zosma01g36050
- Zosma05g23020
- Zosma01g36080

MapMan bin: Lipid metabolism > phytosterol biosynthesis > plant sterol pathway > sterol C-24 methyltransferase
Identifier: 5.5.1.1
Parent bin: Lipid metabolism > phytosterol biosynthesis > plant sterol pathway
